L-lysine degradation via saccharopine pathway in Leersia perrieri

Class: Amino-acid degradation. Proteins placed by automatic annotation (unreviewed entries).

Sub-pathway: glutaryl-CoA from L-lysine
Step 6 of 6: dihydrolipoyllysine-residue succinyltransferase (EC 2.3.1.61). Genes: LPERR02G14420 (A0A0D9VGC6), LPERR04G07590 (A0A0D9W4B6)
  N(6)-[(R)-dihydrolipoyl]-L-lysyl-[protein] + succinyl-CoA = N(6)-[(R)-S(8)-succinyldihydrolipoyl]-L-lysyl-[protein] + CoA [RHEA:15213]

Not placed at a step:
Other members. Genes: LPERR02G28830 (A0A0D9VLW5)
